Phenylalanine metabolism - Pseudoalteromonas aliena
KEGG pathway paln00360
Organism: Pseudoalteromonas aliena (Prokaryotes > Bacteria > other Gammaproteobacteria > Pseudoalteromonas)
Derived from the reference map by orthology, which does not show that the pathway is active here.
Only part of this genome's gene assignments is listed here.
Class: Metabolism > Amino acid metabolism

Reactions:
  Phenylpyruvate <=> L-Phenylalanine. L-Phenylalanine + 2-Oxoglutarate <=> Phenylpyruvate + L-Glutamate (R00694, EC 2.6.1.1, 2.6.1.9). Catalysed by aspartate aminotransferase: B0W48_19820; histidinol-phosphate aminotransferase: B0W48_01245, B0W48_09735.
  Phenylpyruvate => 2-Hydroxyphenylacetate. Phenylpyruvate + Oxygen <=> 2-Hydroxyphenylacetate + CO2 (R01372, EC 1.13.11.27). Catalysed by 4-hydroxyphenylpyruvate dioxygenase: B0W48_13180.
  L-Phenylalanine => 2-Phenylacetamide. L-Phenylalanine + Oxygen <=> 2-Phenylacetamide + CO2 (R00698, EC 1.11.1.21). Catalysed by catalase-peroxidase: B0W48_02205.
  L-Phenylalanine => L-Tyrosine. Tetrahydrobiopterin + L-Phenylalanine + Oxygen <=> Dihydrobiopterin + L-Tyrosine + H2O (R01795, EC 1.14.16.1). Catalysed by phenylalanine-4-hydroxylase: B0W48_13475.
